One subsystem of EMBL GEMs Marinobacter santoriniensis NKSG1, a genome-scale metabolic model of Marinobacter santoriniensis NKSG1: 3 reactions and 3 genes.
The model file names no subsystems; reactions are grouped by the subsystem or pathway that their identifiers have in BiGG, VMH, KEGG or MetaCyc, so a group may be only a fragment of its pathway.

reaction | equation | compartment | EC | gene rule | PMID
HSDx | L-Homoserine + NAD+ <=> L-Aspartate 4-semialdehyde + H+ + NADH | cytosol | 1.1.1.3 | WP_008937408.1 | -
L-allo-Threonine Aldolase | L-Allo-threonine => Acetaldehyde + Glycine | cytosol | 4.1.2.5 | WP_008938089.1 or WP_008940781.1 | -
Threonine aldolase | L-Threonine => Acetaldehyde + Glycine | cytosol | 4.1.2.5 | WP_008938089.1 or WP_008940781.1 | -

Genes: WP_008937408.1, WP_008938089.1, WP_008940781.1

Subsystem: Glycine, serine, alanine, and threonine metabolism